Alanine, aspartate and glutamate metabolism - Planococcus shenhongbingii
KEGG pathway pshe00250
Organism: Planococcus shenhongbingii (Prokaryotes > Bacteria > Bacilli > Planococcus)
Projected from a reference pathway through KEGG orthologs, so not all of it need apply to this organism.
Class: Metabolism > Amino acid metabolism

Reactions:
* Succinate semialdehyde => Succinate. Succinate semialdehyde + NAD+ + H2O <=> Succinate + NADH + H+ (R00713, EC 1.2.1.16). Catalysed by succinate-semialdehyde dehydrogenase / glutarate-semialdehyde dehydrogenase: QWY16_14145.
* Succinate semialdehyde => Succinate. Succinate semialdehyde + NADP+ + H2O <=> Succinate + NADPH + H+ (R00714, EC 1.2.1.16, 1.2.1.79). Catalysed by succinate-semialdehyde dehydrogenase / glutarate-semialdehyde dehydrogenase: QWY16_14145.
* L-Glutamate <=> Ammonia + 2-Oxoglutarate. L-Glutamate + NAD+ + H2O <=> 2-Oxoglutarate + Ammonia + NADH + H+ (R00243, EC 1.4.1.2). Catalysed by glutamate dehydrogenase: QWY16_06520.
* L-Glutamate <=> Ammonia + 2-Oxoglutarate. L-Glutamate + NADP+ + H2O <=> 2-Oxoglutarate + Ammonia + NADPH + H+ (R00248, EC 1.4.1.13, 1.4.1.4). Catalysed by glutamate dehydrogenase (NADP+): QWY16_01750, gdhA (QWY16_04300); glutamate synthase (NADPH) large chain: gltB (QWY16_17005); glutamate synthase (NADPH) small chain: QWY16_17000.
* L-Glutamine + 2-Oxoglutarate => L-Glutamate. 2 L-Glutamate + NADP+ <=> L-Glutamine + 2-Oxoglutarate + NADPH + H+ (R00114, EC 1.4.1.13). Catalysed by glutamate synthase (NADPH) large chain: gltB; glutamate synthase (NADPH) small chain: QWY16_17000.
* L-Glutamate => L-Glutamine. ATP + L-Glutamate + Ammonia <=> ADP + Orthophosphate + L-Glutamine (R00253, EC 6.3.1.2). Catalysed by glutamine synthetase: glnA (QWY16_12490).
* L-Glutamine => Ammonia + L-Glutamate. L-Glutamine + H2O <=> L-Glutamate + Ammonia (R00256, EC 3.5.1.2, 6.3.5.5). Catalysed by glutaminase: QWY16_16215; carbamoyl-phosphate synthase large subunit: QWY16_00305, carB (QWY16_13045); carbamoyl-phosphate synthase small subunit: QWY16_00310, QWY16_13050; phosphoribosylformylglycinamidine synthase subunit PurQ / glutaminase: purQ (QWY16_05060).
* L-Glutamine => Carbamoyl phosphate. 2 ATP + L-Glutamine + HCO3- + H2O <=> 2 ADP + Orthophosphate + L-Glutamate + Carbamoyl phosphate (R00575, EC 6.3.5.5). Catalysed by carbamoyl-phosphate synthase large subunit: QWY16_00305, carB; carbamoyl-phosphate synthase small subunit: QWY16_00310, QWY16_13050.
* 2-Oxoglutaramate => 2-Oxoglutarate. 2-Oxoglutaramate + H2O <=> 2-Oxoglutarate + Ammonia (R00269, EC 3.5.1.3). Catalysed by omega-amidase: QWY16_16845.
* L-Glutamine => D-Glucosamine 6-phosphate. L-Glutamine + D-Fructose 6-phosphate <=> L-Glutamate + D-Glucosamine 6-phosphate (R00768, EC 2.6.1.16). Catalysed by glutamine---fructose-6-phosphate transaminase (isomerizing): glmS (QWY16_00955).
* L-Glutamine => 5-Phosphoribosylamine. 5-Phosphoribosylamine + Diphosphate + L-Glutamate <=> L-Glutamine + 5-Phospho-alpha-D-ribose 1-diphosphate + H2O (R01072, EC 2.4.2.14). Catalysed by amidophosphoribosyltransferase: purF (QWY16_05070).
* (S)-1-Pyrroline-5-carboxylate <=> L-Glutamate. (S)-1-Pyrroline-5-carboxylate + NAD+ + 2 H2O <=> L-Glutamate + NADH + H+ (R00707, EC 1.2.1.88). Catalysed by 1-pyrroline-5-carboxylate dehydrogenase: pruA (QWY16_06510).
* (S)-1-Pyrroline-5-carboxylate <=> L-Glutamate. (S)-1-Pyrroline-5-carboxylate + NADP+ + 2 H2O <=> L-Glutamate + NADPH + H+ (R00708, EC 1.2.1.88). Catalysed by 1-pyrroline-5-carboxylate dehydrogenase: pruA.
* Pyruvate => L-Alanine. L-Alanine + NAD+ + H2O <=> Pyruvate + Ammonia + NADH + H+ (R00396, EC 1.4.1.1). Catalysed by alanine dehydrogenase: ald (QWY16_04155), ald (QWY16_07195), ald (QWY16_10625).
* 2-Oxosuccinamate => Oxaloacetate. 2-Oxosuccinamate + H2O <=> Oxaloacetate + Ammonia (R00348, EC 3.5.1.3). Catalysed by omega-amidase: QWY16_16845.
* L-Aspartate <=> Oxaloacetate. L-Aspartate + 2-Oxoglutarate <=> Oxaloacetate + L-Glutamate (R00355, EC 2.6.1.1). Catalysed by aspartate aminotransferase: QWY16_11915.
* L-Asparagine => L-Aspartate. L-Asparagine + H2O <=> L-Aspartate + Ammonia (R00485, EC 3.5.1.1). Catalysed by L-asparaginase: QWY16_12130.
* L-Aspartate <=> D-Aspartate (R00491, EC 5.1.1.13). Catalysed by aspartate racemase: QWY16_18215.
* L-Aspartate => N6-(1,2-Dicarboxyethyl)-AMP. GTP + IMP + L-Aspartate <=> GDP + Orthophosphate + N6-(1,2-Dicarboxyethyl)-AMP (R01135, EC 6.3.4.4). Catalysed by adenylosuccinate synthase: QWY16_19205.
* N6-(1,2-Dicarboxyethyl)-AMP => Fumarate. N6-(1,2-Dicarboxyethyl)-AMP <=> Fumarate + AMP (R01083, EC 4.3.2.2). Catalysed by adenylosuccinate lyase: purB (QWY16_05045).
* L-Aspartate => N-Carbamoyl-L-aspartate. Carbamoyl phosphate + L-Aspartate <=> Orthophosphate + N-Carbamoyl-L-aspartate (R01397, EC 2.1.3.2). Catalysed by aspartate carbamoyltransferase catalytic subunit: QWY16_13060.
* L-Aspartate => N-(L-Arginino)succinate. ATP + L-Citrulline + L-Aspartate <=> AMP + Diphosphate + N-(L-Arginino)succinate (R01954, EC 6.3.4.5). Catalysed by argininosuccinate synthase: QWY16_08765.
* N-(L-Arginino)succinate => Fumarate. N-(L-Arginino)succinate <=> Fumarate + L-Arginine (R01086, EC 4.3.2.1). Catalysed by argininosuccinate lyase: argH (QWY16_08770).

Compounds on the reference map, across all species:
Ammonia; Pyruvate; L-Glutamate; 2-Oxoglutarate; Oxaloacetate; L-Alanine; Succinate; L-Aspartate; L-Glutamine; Fumarate; L-Asparagine; Citrate; Carbamoyl phosphate; Succinate semialdehyde; 4-Aminobutanoate; D-Glucosamine 6-phosphate; D-Aspartate; N-Carbamoyl-L-aspartate; 2-Oxoglutaramate; N-Acetyl-L-aspartate; 2-Oxosuccinamate; 5-Phosphoribosylamine; N-(L-Arginino)succinate; N6-(1,2-Dicarboxyethyl)-AMP; (S)-1-Pyrroline-5-carboxylate; N-Acetylaspartylglutamate; beta-Citryl-L-glutamate; N-Acetylaspartylglutamylglutamate

Related pathways:
* Glycolysis / Gluconeogenesis; Citrate cycle (TCA cycle); Arginine biosynthesis; Purine metabolism; Pyrimidine metabolism; Glycine, serine and threonine metabolism; Monobactam biosynthesis; Lysine biosynthesis; Arginine and proline metabolism; Histidine metabolism; beta-Alanine metabolism; Cyanoamino acid metabolism; D-Amino acid metabolism; Glutathione metabolism; Amino sugar and nucleotide sugar metabolism; Pyruvate metabolism; Glyoxylate and dicarboxylate metabolism; Butanoate metabolism; C5-Branched dibasic acid metabolism; Nicotinate and nicotinamide metabolism; Pantothenate and CoA biosynthesis; Porphyrin metabolism; Nitrogen metabolism
